A KEGG organism pathway
Organism: Methanocaldococcus fervens (Prokaryotes > Archaea > Methanobacteriota > Methanocaldococcus)
The steps and any description are KEGG's general ones. This genome's genes are matched to them by orthology.

Reactions:
- Tetrahydrofolate <=> 5,10-Methylenetetrahydrofolate. 5,10-Methylenetetrahydrofolate + Glycine + H2O <=> Tetrahydrofolate + L-Serine (R00945, EC 2.1.2.1). Catalysed by glycine hydroxymethyltransferase: Mefer_0958.
- L-Methionine => S-Adenosyl-L-methionine. Orthophosphate + Diphosphate + S-Adenosyl-L-methionine <=> ATP + L-Methionine + H2O (R00177, EC 2.5.1.6). Catalysed by S-adenosylmethionine synthetase: Mefer_0283.
- 5,10-Methylenetetrahydrofolate <=> Dihydrofolate. dUMP + 5,10-Methylenetetrahydrofolate <=> Dihydrofolate + dTMP (R02101, EC 2.1.1.45). Catalysed by thymidylate synthase: Mefer_0421.

Other genes on the map:
- Mefer_0246: FAD-dependent pyridine nucleotide-disulphide oxidoreductase [K00382; EC 1.8.1.4]

Name of this pathway: One carbon pool by folate - Methanocaldococcus fervens
KEGG pathway mfe00670
Class: Metabolism > Metabolism of cofactors and vitamins
